# Protein biosynthesis > organelle machinery > mitochondrial ribosome > large ribosomal subunit proteome > component mtRPL4

Organism: Zea mays
Source: MapMan bin assignment (PLAZA 5.0)

Genes assigned to this bin (1):
- LOC100280943 (50S ribosomal protein L4-like)

Identifier: 17.7.1.1.5
Parent bin: Protein biosynthesis > organelle machinery > mitochondrial ribosome > large ribosomal subunit proteome
